Adenosylcobalamin biosynthesis in Tenebrionibacter intestinalis

Class: Cofactor biosynthesis. Proteins placed by automatic annotation (unreviewed entries).

Sub-pathway: adenosylcobalamin from cob(II)yrinate a,c-diamide
Step 2 of 7: corrinoid adenosyltransferase (EC 2.5.1.17). Genes: cobO (JJB97_10910, A0A8K0V5K9)
  2 cob(II)yrinate a,c diamide + reduced [electron-transfer flavoprotein] + 2 ATP = 2 adenosylcob(III)yrinate a,c-diamide + 2 triphosphate + oxidized [electron-transfer flavoprotein] + 3 H(+) [RHEA:11528]
  2 cob(II)alamin + reduced [electron-transfer flavoprotein] + 2 ATP = 2 adenosylcob(III)alamin + 2 triphosphate + oxidized [electron-transfer flavoprotein] + 3 H(+) [RHEA:28671]

Sub-pathway: precorrin-2 from uroporphyrinogen III
Step 1 of 1: uroporphyrinogen-III C-methyltransferase (EC 2.1.1.107); precorrin-2 dehydrogenase (EC 1.3.1.76); sirohydrochlorin ferrochelatase (EC 4.99.1.4). Genes: cobA (JJB97_15780, A0A8K0XYK5)
  uroporphyrinogen III + 2 S-adenosyl-L-methionine = precorrin-2 + 2 S-adenosyl-L-homocysteine + H(+) [RHEA:32459]
  precorrin-2 + NAD(+) = sirohydrochlorin + NADH + 2 H(+) [RHEA:15613]
  siroheme + 2 H(+) = sirohydrochlorin + Fe(2+) [RHEA:24360]
